One subsystem of EMBL GEMs Aureimonas phyllosphaerae L9 753 KACC 16231 DSM 25026, a genome-scale metabolic model of Aureimonas phyllosphaerae L9 753 KACC 16231 DSM 25026: 3 reactions and 2 genes.
The model file names no subsystems; reactions are grouped by the subsystem or pathway that their identifiers have in BiGG, VMH, KEGG or MetaCyc, so a group may be only a fragment of its pathway.

- CTP + H+ + H2O → Ammonium + UTP in the cytosol. DCTP deaminase (EC 3.5.4.13), encoded by WP_090966563.1.
- Cytidine + ITP → CMP + H+ + IDP in the cytosol. ITP:cytidine 5'-phosphotransferase (EC 2.7.1.48), encoded by WP_090962878.1.
- ITP + Uridine → H+ + IDP + UMP in the cytosol. Uridine kinase (ITP:Uridine) (EC 2.7.1.48), encoded by WP_090962878.1.

Genes: WP_090966563.1, WP_090962878.1

Subsystem: Pyrimidine metabolism